Organism: Aurantimonas manganoxydans SI85-9A1. Proteins placed by automatic annotation (unreviewed entries).

Member: pyrroloquinoline-quinone synthase (EC 1.3.3.11). Genes: pqqC (SI859A1_00706, Q1YKD7)
  6-(2-amino-2-carboxyethyl)-7,8-dioxo-1,2,3,4,7,8-hexahydroquinoline-2,4-dicarboxylate + 3 O2 = pyrroloquinoline quinone + 2 H2O2 + 2 H2O + H(+) [RHEA:10692]
Member: PqqA peptide cyclase (EC 1.21.98.4). Genes: pqqE (SI859A1_00707, Q1YKD6)
  [PQQ precursor protein] + S-adenosyl-L-methionine = E-Y cross-linked-[PQQ precursor protein] + 5'-deoxyadenosine + L-methionine + H(+) [RHEA:56836]
Other members. Genes: pqqB (SI859A1_00705, Q1YKD8)

Pathway: pyrroloquinoline quinone biosynthesis (cofactor biosynthesis) in Aurantimonas manganoxydans SI85-9A1.
